One subsystem of eciYali_batch (ecModels, model), a genome-scale metabolic model of Yarrowia lipolytica CLIB122: 3 reactions and 3 genes.

1. g-glutamyltransferase (No1)
   glutathione + L-alanine + 2.2222e-07 prot_Q6CC93 → L-cysteinylglycine + L-gamma-glutamyl-L-alanine  (cytoplasm)
   Genes: YALI0C11363g

2. glutamate decarboxylase (No1)
   H+ + L-glutamate + 4.6874e-06 prot_Q6C2F2 → CO2 + gamma-aminobutyrate  (cytoplasm)
   Genes: YALI0F08415g

3. glutamate dehydrogenase (NAD) (No1)
   H2O + L-glutamate + NAD + 1.1574e-05 prot_Q6C6H1 → 2-oxoglutarate + ammonium + H+ + NADH  (cytoplasm)
   Genes: YALI0E09603g

Subsystem: Taurine and hypotaurine metabolism